Pathway: Fructose and mannose metabolism - Nitratifractor salsuginis
KEGG pathway nsa00051
Organism: Nitratifractor salsuginis (Prokaryotes > Bacteria > Campylobacterota > Nitratifractor)
Genes are placed on KEGG's reference pathway by orthology. The organism may not use every step.
Class: Metabolism > Carbohydrate metabolism

[GDP-Man biosynthesis, Man => GDP-Man (module M01015, partly present)]
1) D-Mannose => D-Mannose 6-phosphate. Reaction R01326. No gene is listed for this step.
2) D-Mannose 6-phosphate <=> D-Mannose 1-phosphate (R01818, EC 5.4.2.8). Catalysed by phosphomannomutase: Nitsa_1405; mannose-1-phosphate guanylyltransferase / phosphomannomutase: Nitsa_0991.
3) D-Mannose 1-phosphate => GDP-mannose. GTP + D-Mannose 1-phosphate <=> Diphosphate + GDP-mannose (R00885, EC 2.7.7.13). Catalysed by mannose-1-phosphate guanylyltransferase: Nitsa_1420; mannose-1-phosphate guanylyltransferase / phosphomannomutase: Nitsa_0991.

[Further reactions]
* GDP-4-dehydro-6-deoxy-D-mannose => GDP-L-fucose. GDP-L-fucose + NADP+ <=> GDP-4-dehydro-6-deoxy-D-mannose + NADPH + H+ (R05692, EC 1.1.1.271). Catalysed by GDP-L-fucose synthase: Nitsa_2036.
* D-Fructose 6-phosphate => D-Fructose 1,6-bisphosphate. ATP + D-Fructose 6-phosphate <=> ADP + D-Fructose 1,6-bisphosphate (R00756, EC 2.7.1.11). Catalysed by 6-phosphofructokinase 1: Nitsa_1009.
* D-Fructose 1,6-bisphosphate => D-Fructose 6-phosphate. D-Fructose 1,6-bisphosphate + H2O <=> D-Fructose 6-phosphate + Orthophosphate (R00762, EC 3.1.3.11). Catalysed by fructose-1,6-bisphosphatase I: Nitsa_1093.
* D-Fructose 1,6-bisphosphate <=> D-Glyceraldehyde 3-phosphate. D-Fructose 1,6-bisphosphate <=> Glycerone phosphate + D-Glyceraldehyde 3-phosphate (R01068, EC 4.1.2.13). Catalysed by fructose-bisphosphate aldolase, class II: Nitsa_1365; fructose-bisphosphate aldolase / 6-deoxy-5-ketofructose 1-phosphate synthase: Nitsa_0969.
* D-Glyceraldehyde 3-phosphate <=> Glycerone phosphate (R01015, EC 5.3.1.1). Catalysed by triosephosphate isomerase (TIM): Nitsa_0188.
* D-Fructose 1-phosphate <=> Glycerone phosphate + D-Glyceraldehyde (R02568, EC 4.1.2.13). Catalysed by fructose-bisphosphate aldolase, class II: Nitsa_1365; fructose-bisphosphate aldolase / 6-deoxy-5-ketofructose 1-phosphate synthase: Nitsa_0969.
* D-Allose 6-phosphate <=> D-Allulose 6-phosphate (R09030, EC 5.3.1.6). Catalysed by ribose 5-phosphate isomerase B: Nitsa_1122.
